Carbohydrate-active enzymes of one genome, by CAZy family (locus or protein name [GenBank protein]).
Glycoside Hydrolases (GH) in 31 proteins; GlycosylTransferases (GT) in 44 proteins; Carbohydrate Esterases (CE) in 15 proteins; Carbohydrate-Binding Modules (CBM) in 6 proteins

GH3
  MTCTRI2_0190 (BglS) [AEM98634.1]
  MTCTRI2_0242 (LpqI) [AEM98686.1]
GH5
  MTCTRI2_3159 [AEN01560.1]
GH6
  MTCTRI2_0064 (Cela1) [AEM98509.1]
GH12
  MTCTRI2_1120 (Cela2B) (fragment) [AEM99549.1]
GH13
  MTCTRI2_0129 (TreS) [AEM98574.1]
  MTCTRI2_1364 (GlgE) [AEM99788.1]
  MTCTRI2_2518 (AglA) [AEN00931.1]
  MTCTRI2_1605 (TreY) [AEN00029.1]
GH15
  MTCTRI2_2446 [AEN00861.1]
GH16
  MTCTRI2_0321 [AEM98765.1]
GH38
  MTCTRI2_0664 [AEM99103.1]
GH57
  MTCTRI2_3094 [AEN01498.1]
GH65
  MTCTRI2_3473 [AEN01872.1]
  MTCTRI2_2040 (Otsb1) [AEN00460.1]
GH76
  MTCTRI2_0372 [AEM98815.1]
GH77
  MTCTRI2_1813 (MalQ) [AEN00235.1]
GH92
  MTCTRI2_0593 [AEM99035.1]
GH183
  MTCTRI2_1785 [AEN00207.1]
  MTCTRI2_3778 [AEN02175.1]
GHnc
  MTCTRI2_0890 (RpfA) [AEM99324.1]
  MTCTRI2_3975 [AEN02367.1]
  MTCTRI2_1261 [AEM99689.1]
  MTCTRI2_1916 (RpfC) [AEN00336.1]
  MTCTRI2_2432 (RpfD) [AEN00847.1]
  MTCTRI2_1048 (LpqU) [AEM99478.1]
  MTCTRI2_2495 (RpfE) [AEN00910.1]
  MTCTRI2_2573 [AEN00983.1]
GT1
  MTCTRI2_1567 [AEM99990.1]
  MTCTRI2_2792 [AEN01198.1]
  MTCTRI2_1569 [AEM99992.1]
  MTCTRI2_3016 [AEN01422.1]
  MTCTRI2_3020 (fragment) [AEN01426.1]
GT2
  MTCTRI2_2089 (Ppm1) [AEN00508.1]
  MTCTRI2_1559 [AEM99982.1]
  MTCTRI2_3865 [AEN02257.1]
  MTCTRI2_3861 [AEN02253.1]
  MTCTRI2_1557 [AEM99980.1]
  MTCTRI2_0712 [AEM99151.1]
  MTCTRI2_3696 [AEN02095.1]
  MTCTRI2_1561 [AEM99984.1]
  MTCTRI2_3332 (Wbbl1) [AEN01732.1]
  MTCTRI2_3015 [AEN01421.1]
  MTCTRI2_3887 (GlfT) [AEN02279.1]
  MTCTRI2_1540 [AEM99963.1]
  MTCTRI2_1563 [AEM99986.1]
  MTCTRI2_0547 (probable fragment) [AEM98990.1]
GT4
  MTCTRI2_0565 (PimB) [AEM99008.1]
  MTCTRI2_1243 [AEM99671.1]
  MTCTRI2_2223 [AEN00641.1]
  MTCTRI2_2659 (PimA) [AEN01069.1]
  MTCTRI2_0229 [AEM98673.1]
  MTCTRI2_3095 [AEN01499.1]
  MTCTRI2_0491 [AEM98934.1]
GT20
  MTCTRI2_3556 (OtsA) [AEN01955.1]
GT28
  MTCTRI2_2189 (MurG) [AEN00607.1]
GT35
  MTCTRI2_1365 (GlgP) [AEM99789.1]
GT39
  MTCTRI2_1027 [AEM99459.1]
GT51
  MTCTRI2_3751 (Pona2) [AEN02149.1]
  MTCTRI2_0052 (Pona1) [AEM98497.1]
GT53
  MTCTRI2_3873 (EmbA) [AEN02265.1]
  MTCTRI2_3872 (EmbC) [AEN02264.1]
  MTCTRI2_3874 (EmbB) [AEN02266.1]
GT81
  MTCTRI2_1239 [AEM99667.1]
GT83
  MTCTRI2_1663 [AEN00086.1]
GT85
  MTCTRI2_3871 [AEN02263.1]
GT87
  MTCTRI2_2216 [AEN00634.1]
  MTCTRI2_1190 (PimE) [AEM99619.1]
GT89
  MTCTRI2_3884 [AEN02276.1]
GT119
  MTCTRI2_2190 (FtsW) [AEN00608.1]
  MTCTRI2_0019 (RodA) [AEM98465.1]
GTnc
  MTCTRI2_1568 (Wbbl2) [AEM99991.1]
CE1
  MTCTRI2_3883 (FbpA) [AEN02275.1]
  MTCTRI2_1918 (FbpB) [AEN00338.1]
  MTCTRI2_0132 (FbpC) [AEM98577.1]
  MTCTRI2_3882 (FbpD) [AEN02274.1]
CE4
  MTCTRI2_1126 [AEM99555.1]
CE5
  MTCTRI2_3520 (Cut4) [AEN01919.1]
  MTCTRI2_2336 (Cut2) [AEN00753.1]
  MTCTRI2_2017 (Cfp21) [AEN00437.1]
  MTCTRI2_3519 (Cut3) [AEN01918.1]
  MTCTRI2_1788 [AEN00210.1]
  MTCTRI2_3797 (Cut5B) (fragment) [AEN02193.1]
  MTCTRI2_3796 (Cut5A) (fragment) [AEN02192.1]
CE9
  MTCTRI2_3405 (NagA) [AEN01804.1]
CE14
  MTCTRI2_1202 (MshB) [AEM99631.1]
  MTCTRI2_1110 (McA) [AEM99539.1]
CBM2
  MTCTRI2_2020 [AEN00440.1]
CBM13
  MTCTRI2_1456 [AEM99879.1]
CBM48+GH13
  MTCTRI2_1604 (TreZ) [AEN00028.1]
  MTCTRI2_1606 (TreX) [AEN00030.1]
  MTCTRI2_1363 (GlgB) [AEM99787.1]
CBM50+CBM50+CBM50
  MTCTRI2_1319 [AEM99747.1]

Name of this entry: Mycobacterium tuberculosis CTRI-2.